Organism: Citreimonas salinaria. Proteins placed by automatic annotation (unreviewed entries).

Sub-pathway: L-lysine from L-alpha-aminoadipate (fungal route)
Step 3 of 3: saccharopine dehydrogenase (NAD(+), L-lysine-forming) (EC 1.5.1.7). Genes: SAMN05444340_11628 (A0A1H3M8X7)
  L-saccharopine + NAD(+) + H2O = L-lysine + 2-oxoglutarate + NADH + H(+) [RHEA:12440]

Pathway: L-lysine biosynthesis via AAA pathway (amino-acid biosynthesis) in Citreimonas salinaria.
